MapMan bin: DNA damage response > homologous recombination repair (HR) > BRCC DNA-damage response complex > component BRCC36
Species: Malus domestica
Database: MapMan bin assignment (PLAZA 5.0)
Identifier: 14.3.2.2
Parent bin: DNA damage response > homologous recombination repair (HR) > BRCC DNA-damage response complex

Genes assigned to this bin (2):
- MD09G1221000
- MD17G1204400
